L-arginine biosynthesis in Gracilibacillus orientalis

Class: Amino-acid biosynthesis. Proteins placed by automatic annotation (unreviewed entries).

Sub-pathway: N(2)-acetyl-L-ornithine from L-glutamate
Step 1 of 4: amino-acid N-acetyltransferase (EC 2.3.1.1); glutamate N-acetyltransferase (EC 2.3.1.35). Genes: argJ (SAMN04487943_10374, A0A1I4JNJ7)
  L-glutamate + acetyl-CoA = N-acetyl-L-glutamate + CoA + H(+) [RHEA:24292]
  N(2)-acetyl-L-ornithine + L-glutamate = N-acetyl-L-glutamate + L-ornithine [RHEA:15349]
Step 2 of 4: acetylglutamate kinase (EC 2.7.2.8). Genes: argB (SAMN04487943_10373, A0A1I4JNN3)
  N-acetyl-L-glutamate + ATP = N-acetyl-L-glutamyl 5-phosphate + ADP [RHEA:14629]
Step 3 of 4: N-acetyl-gamma-glutamyl-phosphate reductase (EC 1.2.1.38). Genes: argC (SAMN04487943_10375, A0A1I4JNT2)
  N-acetyl-L-glutamate 5-semialdehyde + phosphate + NADP(+) = N-acetyl-L-glutamyl 5-phosphate + NADPH + H(+) [RHEA:21588]
Step 4 of 4: acetylornithine transaminase (EC 2.6.1.11). Genes: argD (SAMN04487943_10372, A0A1I4JNL2)
  N(2)-acetyl-L-ornithine + 2-oxoglutarate = N-acetyl-L-glutamate 5-semialdehyde + L-glutamate [RHEA:18049]

Sub-pathway: carbamoyl phosphate from bicarbonate
Step 1 of 1: carbamoyl-phosphate synthase (glutamine-hydrolyzing) (EC 6.3.5.5). Genes: carA (SAMN04487943_10690, A0A1I4M8K1), carA (SAMN04487943_1124, A0A1I4PKD8)
  hydrogencarbonate + L-glutamine + 2 ATP + H2O = carbamoyl phosphate + L-glutamate + 2 ADP + phosphate + 2 H(+) [RHEA:18633]
  L-glutamine + H2O = L-glutamate + NH4(+) [RHEA:15889]
Step 1 of 1: carbamoyl-phosphate synthase (glutamine-hydrolyzing) (EC 6.3.5.5); carbamoyl-phosphate synthase (ammonia) (EC 6.3.4.16). Genes: carB (SAMN04487943_10689, A0A1I4M8D9), carB (SAMN04487943_1125, A0A1I4PLF0)
  hydrogencarbonate + L-glutamine + 2 ATP + H2O = carbamoyl phosphate + L-glutamate + 2 ADP + phosphate + 2 H(+) [RHEA:18633]
  hydrogencarbonate + NH4(+) + 2 ATP = carbamoyl phosphate + 2 ADP + phosphate + 2 H(+) [RHEA:18029]

Sub-pathway: L-arginine from L-ornithine and carbamoyl phosphate
Step 2 of 3: argininosuccinate synthase (EC 6.3.4.5). Genes: argG (SAMN04487943_1122, A0A1I4PLA0)
  L-citrulline + L-aspartate + ATP = 2-(N(omega)-L-arginino)succinate + AMP + diphosphate + H(+) [RHEA:10932]
Step 3 of 3: argininosuccinate lyase (EC 4.3.2.1). Genes: argH (SAMN04487943_1123, A0A1I4PKI5)
  2-(N(omega)-L-arginino)succinate = fumarate + L-arginine [RHEA:24020]

Not placed at a step:
Other members. Genes: argR (SAMN04487943_104207, A0A1I4KWT3)
